Organism: Pleionea HL-JVS1, genome GCF_031198435.1 (Gammaproteobacteria); 7 of 9 orthologous groups of one pathway present.

- NadB, Aspartate oxidase (COG0029; EC 1.4.3.16): Q9312_RS06680 (WP_309203810.1, 533 aa)
- NadA, Quinolinate synthase (COG0379; EC 2.5.1.72): Q9312_RS04905 (WP_309203462.1, 347 aa)
- NadC, Nicotinate-nucleotide pyrophosphorylase (COG0157; EC 2.4.2.19): Q9312_RS07015 (WP_309203877.1, 285 aa)
- PncB, Nicotinate phosphoribosyltransferase (COG1488; EC 6.3.4.21): Q9312_RS11830 (WP_309201059.1, 392 aa)
- NadD, Nicotinate mononucleotide adenylyltransferase (COG1057; EC 2.7.7.18): Q9312_RS11820 (WP_309201057.1, 201 aa), Q9312_RS15170 (WP_309201705.1, 217 aa)
- NadE, NAD+ synthase (COG0171; EC 6.3.1.5): Q9312_RS05530 (WP_309204476.1, 284 aa), Q9312_RS11835 (WP_309201060.1, 551 aa)
- PncC, Nicotinamide mononucleotide deamidase (COG1546; EC 3.5.1.42): Q9312_RS03415 (WP_309203143.1, 161 aa)
Not found in this genome: NadR (COG1056), NadR3 (COG3172)

Pathway or system: NAD biosynthesis.
